RNA processing > pre-mRNA splicing > spliceosome-associated non-snRNP factor activities > splicing factor (RSZ21/22)
Sequoiadendron giganteum, MapMan bin assignment (PLAZA 5.0)

Identifier: 16.2.6.4
Parent bin: RNA processing > pre-mRNA splicing > spliceosome-associated non-snRNP factor activities

Genes assigned to this bin (3):
- SEGI_20979
- SEGI_15270
- SEGI_08690
